Pathway: beta-Alanine metabolism - Aequorivita ciconiae
KEGG pathway aev00410
Organism: Aequorivita ciconiae (Prokaryotes > Bacteria > Bacteroidota > Aequorivita)
Projected from a reference pathway through KEGG orthologs, so not all of it need apply to this organism.
Class: Metabolism > Metabolism of other amino acids

Reactions
beta-Alanine => Pantothenate. ATP + (R)-Pantoate + beta-Alanine <=> AMP + Diphosphate + Pantothenate (R02473, EC 6.3.2.1). Catalysed by pantoate--beta-alanine ligase: EI546_09205.
L-Aspartate => beta-Alanine. L-Aspartate <=> beta-Alanine + CO2 (R00489, EC 4.1.1.11). Catalysed by aspartate 1-decarboxylase: EI546_09210.
3-Aminopropanal => beta-Alanine. 3-Aminopropanal + NAD+ + H2O <=> beta-Alanine + NADH + H+ (R00904, EC 1.2.1.3). Catalysed by aldehyde dehydrogenase (NAD+): EI546_13930.
4-Aminobutyraldehyde => 4-Aminobutanoate. 4-Aminobutyraldehyde + NAD+ + H2O <=> 4-Aminobutanoate + NADH + H+ (R02549, EC 1.2.1.3). Catalysed by aldehyde dehydrogenase (NAD+): EI546_13930.
